Pathway: Central carbon metabolism in cancer - Monodelphis domestica (gray short-tailed opossum)
KEGG pathway mdo05230
Organism: Monodelphis domestica (gray short-tailed opossum) (Eukaryotes > Animals > Mammals > Didelphimorphia)
Derived from the reference map by orthology, which does not show that the pathway is active here.
Class: Human Diseases > Cancer: overview

Malignant transformation of cells requires specific adaptations of cellular metabolism to support growth and survival. In the early twentieth century, Otto Warburg established that there are fundamental differences in the central metabolic pathways operating in malignant tissue. He showed that cancer cells consume a large amount of glucose, maintain high rate of glycolysis and convert a majority of glucose into lactic acid even under normal oxygen concentrations (Warburg's Effects). More recently, it has been recognized that the 'Warburg effect' encompasses a similarly increased utilization of glutamine. From the intermediate molecules provided by enhanced glycolysis and glutaminolysis, cancer cells synthesize most of the macromolecules required for the duplication of their biomass and genome. These cancer-specific alterations represent a major consequence of genetic mutations and the ensuing changes of signalling pathways in cancer cells. Three transcription factors, c-MYC, HIF-1 and p53, are key regulators and coordinate regulation of cancer metabolism in different ways, and many other oncogenes and tumor suppressor genes cluster along the signaling pathways that regulate c-MYC, HIF-1 and p53.

[Interactions and regulation (reference wiring, genes placed by orthology)]
SIRT6 inhibits MYC and HIF1A.
KIT group (KIT, MET, RET, EGFR, ERBB2, NTRK1, NTRK3, PDGFRA, PDGFRB, FGFR1, FGFR2, FGFR3, FLT3) indirectly activates HRAS group (HRAS, KRAS, NRAS, 100022523 [NRAS]).
HRAS group activates RAF1.
RAF1 activates MAP2K1/MAP2K2 by phosphorylation.
MAP2K1/MAP2K2 activates MAPK1/MAPK3 by phosphorylation.
MAPK1/MAPK3 activates MYC by phosphorylation.
MYC induces expression of GLS2/GLS, SLC1A5, SLC2A2, SLC2A1, HK2 group (HK2, HK3, HK1, HKDC1), PGAM1 group (PGAM1, PGAM2, 100022730 [PGAM], 103096982 [PGAM]), PKM and LDHB group (LDHB, LDHA, 100028290 [LDH], 100012604 [LDH], 100028279 [LDH], 100031420 [LDH]).
TP53 has lost its interaction with G6PD and SLC2A1/SLC2A2.
SIRT6 has lost its interaction with MYC and HIF1A.
HIF1A induces expression of SLC2A1, HK2 group, PGAM1 group, LDHB group, PKM, PFKP/PFKL and PDK1/100029831 [PDK1].
EGFR indirectly activates PIK3CA group (PIK3CA, PIK3CB, PIK3CD, PIK3R1, PIK3R2, PIK3R3).
PIK3CA group indirectly activates AKT2/AKT1/AKT3.
AKT2/AKT1/AKT3 indirectly activates MTOR.
MTOR indirectly activates HIF1A and SLC7A5.
ERBB2 indirectly activates PIK3CA group.
MET indirectly activates PIK3CA group.
TP53 has lost its interaction with TIGAR and PTEN.
PDK1/100029831 [PDK1] inhibits PDHA1/PDHB.

[Genes]
SLC2A1 (100026702): solute carrier family 2 member 1 [K07299]
SLC2A2 (100010342): solute carrier family 2 member 2 [K07593]
GCK (100030125): glucokinase [K12407; EC 2.7.1.2]
PKM (100017841): pyruvate kinase, muscle [K00873; EC 2.7.1.40]
PDHA1 (100014220): pyruvate dehydrogenase (lipoamide) alpha 1 [K00161; EC 1.2.4.1]
PDHB (100014556): pyruvate dehydrogenase (lipoamide) beta [K00162; EC 1.2.4.1]
PDK1 (100617164): pyruvate dehydrogenase kinase 1 [K12077; EC 2.7.11.2]
100029831: pyruvate dehydrogenase (acetyl-transferring) kinase isozyme 1, mitochondrial-like [K12077; EC 2.7.11.2]
TP53 (497248): tumor protein p53 [K04451]
SLC1A5 (100021149): solute carrier family 1 member 5 [K05616]
SIRT3 (100030763): sirtuin 3 [K11413; EC 2.3.1.286]
SLC16A3 (100029717): solute carrier family 16 member 3 [K08180]
SIRT6 (100022578): sirtuin 6 [K11416; EC 2.3.1.286]
MYC (100032344): v-myc avian myelocytomatosis viral oncogene homolog [K04377]
HIF1A (100027212): hypoxia inducible factor 1 alpha subunit [K08268]
KIT (100017501): KIT proto-oncogene receptor tyrosine kinase [K05091; EC 2.7.10.1]
MET (100013788): MET proto-oncogene, receptor tyrosine kinase [K05099; EC 2.7.10.1]
RET (100016023): ret proto-oncogene [K05126; EC 2.7.10.1]
EGFR (100029625): epidermal growth factor receptor [K04361; EC 2.7.10.1]
ERBB2 (100017172): erb-b2 receptor tyrosine kinase 2 [K05083; EC 2.7.10.1]
NTRK1 (100618744): neurotrophic receptor tyrosine kinase 1 [K03176; EC 2.7.10.1]
NTRK3 (100013667): neurotrophic receptor tyrosine kinase 3 [K05101; EC 2.7.10.1]
PDGFRA (100013088): platelet derived growth factor receptor alpha [K04363; EC 2.7.10.1]
PDGFRB (100028943): platelet derived growth factor receptor beta [K05089; EC 2.7.10.1]
FGFR1 (100029852): fibroblast growth factor receptor 1 [K04362; EC 2.7.10.1]
FGFR2 (100025727): fibroblast growth factor receptor 2 [K05093; EC 2.7.10.1]
FGFR3 (100023287): fibroblast growth factor receptor 3 [K05094; EC 2.7.10.1]
FLT3 (100025262): fms related tyrosine kinase 3 [K05092; EC 2.7.10.1]
HRAS (100032921): HRas proto-oncogene, GTPase [K02833]
KRAS (554186): KRAS proto-oncogene, GTPase [K07827]
NRAS (554197): neuroblastoma RAS viral oncogene homolog [K07828]
100022523: GTPase NRas-like [K07828]
RAF1 (100015410): Raf-1 proto-oncogene, serine/threonine kinase [K04366; EC 2.7.11.1]
MAP2K1 (100018410): mitogen-activated protein kinase kinase 1 [K04368; EC 2.7.12.2]
MAP2K2 (100018044): mitogen-activated protein kinase kinase 2 [K04369; EC 2.7.12.2]
MAPK1 (100028096): mitogen-activated protein kinase 1 [K04371; EC 2.7.11.24]
MAPK3 (100012916): mitogen-activated protein kinase 3 [K04371; EC 2.7.11.24]
GLS2 (100024307): glutaminase 2 [K01425; EC 3.5.1.2]
GLS (100021586): glutaminase [K01425; EC 3.5.1.2]
G6PD (100012365): glucose-6-phosphate dehydrogenase [K00036; EC 1.1.1.49, 1.1.1.363]
HK2 (100032849): hexokinase-2 [K00844; EC 2.7.1.1]
HK3 (100031793): hexokinase 3 [K00844; EC 2.7.1.1]
HK1 (100031311): hexokinase 1 [K00844; EC 2.7.1.1]
HKDC1 (100015984): hexokinase domain containing 1 [K00844; EC 2.7.1.1]
PFKP (100022041): phosphofructokinase, platelet [K00850; EC 2.7.1.11]
PFKL (100023492): phosphofructokinase, liver type [K00850; EC 2.7.1.11]
PGAM1 (100016520): phosphoglycerate mutase 1 [K01834; EC 5.4.2.11]
PGAM2 (100025819): phosphoglycerate mutase 2 [K01834; EC 5.4.2.11]
100022730: phosphoglycerate mutase 1-like [K01834; EC 5.4.2.11]
103096982: phosphoglycerate mutase 1-like [K01834; EC 5.4.2.11]
100028290: L-lactate dehydrogenase [K00016; EC 1.1.1.27]
LDHB (554182): lactate dehydrogenase [K00016; EC 1.1.1.27]
100012604: L-lactate dehydrogenase [K00016; EC 1.1.1.27]
LDHA (503513): lactate dehydrogenase [K00016; EC 1.1.1.27]
100028279: L-lactate dehydrogenase [K00016; EC 1.1.1.27]
100031420: L-lactate dehydrogenase [K00016; EC 1.1.1.27]
IDH1 (751083): isocitrate dehydrogenase (NADP(+)) 1, cytosolic [K00031; EC 1.1.1.42]
IDH2 (100015156): isocitrate dehydrogenase (NADP(+)) 2, mitochondrial [K00031; EC 1.1.1.42]
TIGAR (100019695): TP53 induced glycolysis regulatory phosphatase [K14634; EC 3.1.3.46]
PTEN (100013036): phosphatase and tensin homolog [K01110; EC 3.1.3.16, 3.1.3.48, 3.1.3.67]
PIK3CA (100010412): phosphatidylinositol-4,5-bisphosphate 3-kinase catalytic subunit alpha [K00922; EC 2.7.1.153]
PIK3CB (100017332): phosphatidylinositol-4,5-bisphosphate 3-kinase catalytic subunit beta [K00922; EC 2.7.1.153]
PIK3CD (100024769): phosphatidylinositol-4,5-bisphosphate 3-kinase catalytic subunit delta [K00922; EC 2.7.1.153]
PIK3R1 (100019317): phosphoinositide-3-kinase regulatory subunit 1 [K02649]
PIK3R2 (100032726): phosphoinositide-3-kinase regulatory subunit 2 [K02649]
PIK3R3 (100616957): phosphoinositide-3-kinase regulatory subunit 3 [K02649]
AKT2 (100014564): AKT serine/threonine kinase 2 [K04456; EC 2.7.11.1]
AKT1 (100019947): AKT serine/threonine kinase 1 [K04456; EC 2.7.11.1]
AKT3 (100027373): AKT serine/threonine kinase 3 [K04456; EC 2.7.11.1]
MTOR (100619675): mechanistic target of rapamycin [K07203; EC 2.7.11.1]
SLC7A5 (100025636): solute carrier family 7 member 5 [K13780]

[Compounds on the reference map, across all species]
Pyruvate; Acetyl-CoA; L-Glutamate; 2-Oxoglutarate; D-Glucose; Oxaloacetate; Glycine; L-Alanine; Succinate; L-Aspartate; L-Arginine; L-Glutamine; L-Serine; L-Methionine; Phosphoenolpyruvate; L-Tryptophan; L-Phenylalanine; L-Tyrosine; D-Fructose 6-phosphate; D-Glucose 6-phosphate; L-Cysteine; Fumarate; L-Leucine; L-Histidine; L-Proline; (S)-Malate; L-Asparagine; Citrate; L-Valine; (S)-Lactate; 3-Phospho-D-glycerate; Isocitrate; D-Fructose 1,6-bisphosphate; L-Isoleucine; 2-Phospho-D-glycerate; beta-D-Fructose 2,6-bisphosphate; Superoxide

[Related pathways]
Glycolysis / Gluconeogenesis; Citrate cycle (TCA cycle); Pentose phosphate pathway; Oxidative phosphorylation; Alanine, aspartate and glutamate metabolism; Glycine, serine and threonine metabolism; Arginine and proline metabolism; Fatty acid metabolism; MAPK signaling pathway; HIF-1 signaling pathway; mTOR signaling pathway; PI3K-Akt signaling pathway
